Fatty acid beta-oxidation in Clavibacter sepedonicus

Class: Lipid metabolism. Proteins placed by automatic annotation (unreviewed entries).

Member: 3-hydroxyacyl-CoA dehydrogenase (EC 1.1.1.35). Genes: fadB (CMS1645, B0RC27)
  a (3S)-3-hydroxyacyl-CoA + NAD(+) = a 3-oxoacyl-CoA + NADH + H(+) [RHEA:22432]
